Lipid metabolism > lipid A biosynthesis > UDP-3-O-acyl N-acetylglucosamine deacetylase (LpxC)
Miscanthus sinensis, MapMan bin assignment (PLAZA 5.0)

Identifier: 5.6.2
Parent bin: Lipid metabolism > lipid A biosynthesis

Genes assigned to this bin (2):
- Misin02G436800
- Misin01G430800
